Organism: Altererythrobacter epoxidivorans. Proteins placed by automatic annotation (unreviewed entries).

Sub-pathway: isocitrate from oxaloacetate
Step 1 of 2: citrate synthase (unknown stereospecificity) (EC 2.3.3.16); citrate (Si)-synthase (EC 2.3.3.1). Genes: AMC99_01235 (A0A0M4LUC8)
  oxaloacetate + acetyl-CoA + H2O = citrate + CoA + H(+) [RHEA:16845]
Step 2 of 2: aconitate hydratase (EC 4.2.1.3); 2-methylisocitrate dehydratase (EC 4.2.1.99). Genes: AMC99_00273 (A0A0M4M5U1)
  citrate = D-threo-isocitrate [RHEA:10336]
  (2S,3R)-3-hydroxybutane-1,2,3-tricarboxylate = 2-methyl-cis-aconitate + H2O [RHEA:17941]

Sub-pathway: succinate from succinyl-CoA (ligase route)
Step 1 of 1: succinate--CoA ligase (ADP-forming) (EC 6.2.1.5); succinate--CoA ligase (GDP-forming) (EC 6.2.1.4). Genes: sucD (AMC99_01506, A0A0M4M879)
  succinate + ATP + CoA = succinyl-CoA + ADP + phosphate [RHEA:17661]
  GTP + succinate + CoA = succinyl-CoA + GDP + phosphate [RHEA:22120]
Step 1 of 1: succinate--CoA ligase (ADP-forming) (EC 6.2.1.5); succinate--CoA ligase (GDP-forming) (EC 6.2.1.4); malate--CoA ligase (EC 6.2.1.9). Genes: sucC (AMC99_02639, A0A0M3TAY8)
  succinate + ATP + CoA = succinyl-CoA + ADP + phosphate [RHEA:17661]
  GTP + succinate + CoA = succinyl-CoA + GDP + phosphate [RHEA:22120]
  (S)-malate + ATP + CoA = (S)-malyl-CoA + ADP + phosphate [RHEA:26193]

Sub-pathway: fumarate from succinate (eukaryal route)
Step 1 of 1: succinate dehydrogenase (EC 1.3.5.1). Genes: AMC99_01285 (A0A0M4LUG5), AMC99_01353 (A0A0M4LV72)
  a quinone + succinate = fumarate + a quinol [RHEA:40523]

Not placed at a step:
Other members. Genes: AMC99_01354 (A0A0M4M7Y9)

Pathway: tricarboxylic acid cycle (carbohydrate metabolism) in Altererythrobacter epoxidivorans.
